MapMan bin: Amino acid metabolism > biosynthesis > aspartate family > aspartate-derived amino acids > lysine
Species: Brassica napus
Database: MapMan bin assignment (PLAZA 5.0)
Identifier: 4.1.2.2.3
Parent bin: Amino acid metabolism > biosynthesis > aspartate family > aspartate-derived amino acids
Child terms with annotated genes: Amino acid metabolism > biosynthesis > aspartate family > aspartate-derived amino acids > lysine > hydroxy-tetrahydrodihydrodipicolinate synthase (8); Amino acid metabolism > biosynthesis > aspartate family > aspartate-derived amino acids > lysine > hydroxy-tetrahydrodihydrodipicolinate reductase (4); Amino acid metabolism > biosynthesis > aspartate family > aspartate-derived amino acids > lysine > LL-diaminopimelate aminotransferase (4); Amino acid metabolism > biosynthesis > aspartate family > aspartate-derived amino acids > lysine > diaminopimelate epimerase (8); Amino acid metabolism > biosynthesis > aspartate family > aspartate-derived amino acids > lysine > diaminopimelate decarboxylase (4)

Amino acid metabolism > biosynthesis > aspartate family > aspartate-derived amino acids > lysine > hydroxy-tetrahydrodihydrodipicolinate synthase (8):
- A05p05470
- C04p71570
- A09p53110
- A04p01360
- A04p33840
- C04p31710
- C08p35810
- C04p06410

Amino acid metabolism > biosynthesis > aspartate family > aspartate-derived amino acids > lysine > hydroxy-tetrahydrodihydrodipicolinate reductase (4):
A04p33160, C04p70860, C03p29380, A03p24640

Amino acid metabolism > biosynthesis > aspartate family > aspartate-derived amino acids > lysine > LL-diaminopimelate aminotransferase (4):
- C01p05030
- A08p17460
- A01p04640
- C03p86460

Amino acid metabolism > biosynthesis > aspartate family > aspartate-derived amino acids > lysine > diaminopimelate epimerase (8):
A05p08530, A07p21740, A09p46600, C03p66880, C03p66890, C04p10610, C06p21540, C08p28920

Amino acid metabolism > biosynthesis > aspartate family > aspartate-derived amino acids > lysine > diaminopimelate decarboxylase (4):
A10p25890, C03p06040, A03p05250, C09p64980
